Organism: Selenihalanaerobacter shriftii. Proteins placed by automatic annotation (unreviewed entries).

Sub-pathway: dimethylallyl diphosphate from (2E)-4-hydroxy-3-methylbutenyl diphosphate
Step 1 of 1: 4-hydroxy-3-methylbut-2-enyl diphosphate reductase (EC 1.17.7.4). Genes: ispH (SAMN02745118_01153, A0A1T4LI71)
  dimethylallyl diphosphate + 2 oxidized [2Fe-2S]-[ferredoxin] + H2O = (2E)-4-hydroxy-3-methylbut-2-enyl diphosphate + 2 reduced [2Fe-2S]-[ferredoxin] + 2 H(+) [RHEA:24825]
  isopentenyl diphosphate + 2 oxidized [2Fe-2S]-[ferredoxin] + H2O = (2E)-4-hydroxy-3-methylbut-2-enyl diphosphate + 2 reduced [2Fe-2S]-[ferredoxin] + 2 H(+) [RHEA:24488]

Pathway: dimethylallyl diphosphate biosynthesis (isoprenoid biosynthesis) in Selenihalanaerobacter shriftii.
